Organism: Aegilops tauschii
Source: MapMan bin assignment (PLAZA 5.0)

Genes assigned to this bin (2):
- AET5Gv20481400
- AET1Gv20208100

MapMan bin: Protein homeostasis > ubiquitin-proteasome system > ubiquitin-fold protein conjugation > ubiquitin conjugation (ubiquitylation) > ubiquitin-ligase E3 activities > RING-domain E3 ligase activities > E3 ubiquitin ligase (PIR)
Identifier: 19.2.2.1.4.3.7
Parent bin: Protein homeostasis > ubiquitin-proteasome system > ubiquitin-fold protein conjugation > ubiquitin conjugation (ubiquitylation) > ubiquitin-ligase E3 activities > RING-domain E3 ligase activities
